Thiamine diphosphate biosynthesis in Sporomusa ovata

Class: Cofactor biosynthesis. Proteins placed by automatic annotation (unreviewed entries).

Sub-pathway: 4-methyl-5-(2-phosphoethyl)-thiazole from 5-(2-hydroxyethyl)-4-methylthiazole
Step 1 of 1: hydroxyethylthiazole kinase (EC 2.7.1.50). Genes: thiM (SpAn4DRAFT_2003, A0A0U1KUS4)
  5-(2-hydroxyethyl)-4-methylthiazole + ATP = 4-methyl-5-(2-phosphooxyethyl)-thiazole + ADP + H(+) [RHEA:24212]

Sub-pathway: thiamine phosphate from 4-amino-2-methyl-5-diphosphomethylpyrimidine and 4-methyl-5-(2-phosphoethyl)-thiazole
Step 1 of 1: thiamine phosphate synthase (EC 2.5.1.3). Genes: thiE (SpAn4DRAFT_2002, A0A0U1KWE9)
  2-[(2R,5Z)-2-carboxy-4-methylthiazol-5(2H)-ylidene]ethyl phosphate + 4-amino-2-methyl-5-(diphosphooxymethyl)pyrimidine + 2 H(+) = thiamine phosphate + CO2 + diphosphate [RHEA:47844]
  4-methyl-5-(2-phosphooxyethyl)-thiazole + 4-amino-2-methyl-5-(diphosphooxymethyl)pyrimidine + H(+) = thiamine phosphate + diphosphate [RHEA:22328]
  2-(2-carboxy-4-methylthiazol-5-yl)ethyl phosphate + 4-amino-2-methyl-5-(diphosphooxymethyl)pyrimidine + 2 H(+) = thiamine phosphate + CO2 + diphosphate [RHEA:47848]

Sub-pathway: thiamine diphosphate from thiamine phosphate
Step 1 of 1: thiamine-phosphate kinase (EC 2.7.4.16). Genes: thiL (SpAn4DRAFT_5049, A0A0U1KXL9)
  thiamine phosphate + ATP = thiamine diphosphate + ADP [RHEA:15913]

Not placed at a step:
Member: phosphomethylpyrimidine synthase (EC 4.1.99.17). Genes: thiC (SpAn4DRAFT_4930, A0A0U1KWP5), thiC (SpAn4DRAFT_5164, A0A0U1L2Y2)
  5-amino-1-(5-phospho-beta-D-ribosyl)imidazole + S-adenosyl-L-methionine = 4-amino-2-methyl-5-(phosphooxymethyl)pyrimidine + CO + 5'-deoxyadenosine + formate + L-methionine + 3 H(+) [RHEA:24840]
Member: thiazole synthase (EC 2.8.1.10). Genes: thiG (SpAn4DRAFT_1931, A0A0U1KVL8)
  [ThiS sulfur-carrier protein]-C-terminal-Gly-aminoethanethioate + 2-iminoacetate + 1-deoxy-D-xylulose 5-phosphate = [ThiS sulfur-carrier protein]-C-terminal Gly-Gly + 2-[(2R,5Z)-2-carboxy-4-methylthiazol-5(2H)-ylidene]ethyl phosphate + 2 H2O + H(+) [RHEA:26297]
